AGORA2 Helicobacter fennelliae NCTC13102: Urea cycle
Organism: Helicobacter fennelliae NCTC13102
7 reactions and 7 genes.
Reactions are grouped by the subsystem they have in other AGORA2 strains.

1. N-acetylglutamate synthase, EC 2.3.1.1
   Acetyl-CoA + L-glutamate → N-acetyl-L-glutamate(2-) + CoA + H+  (cytoplasm)
   Genes: DRZ97_RS07665

2. N-acetyl-g-glutamyl-phosphate reductase, EC 1.2.1.38
   2-acetamido-5-oxopentanoate + NADP+ + phosphate ⇌ N-acetyl-L-gamma-glutamyl phosphate(3-) + H+ + NADPH  (cytoplasm)
   Genes: DRZ97_RS07655

3. Arginase, EC 3.5.3.1
   L-arginine + H2O → Ornithine + Urea  (cytoplasm)
   Genes: DRZ97_RS06295 or DRZ97_RS10835 or DRZ97_RS10840

4. ornithine carbamoyltransferase, EC 2.1.3.3
   Carbamoyl phosphate + Ornithine ⇌ L-citrulline + H+ + phosphate  (cytoplasm)
   Genes: DRZ97_RS05120

5. Ornithine Decarboxylase, EC 4.1.1.17
   H+ + Ornithine → CO2 + Putrescine  (cytoplasm)

6. Spermidine Synthase, EC 2.5.1.16
   S-Adenosylmethioninamine + Putrescine → 5-Methylthioadenosine + H+ + Spermidine  (cytoplasm)
   Genes: DRZ97_RS06070

7. L-Glutamate 5-Semialdehyde Dehydratase (Spontaneous)
   L-Glutamate 5-semialdehyde → 1-Pyrroline-5-carboxylate + H2O + H+  (cytoplasm)